Organism: Metarhizium album ARSEF 1941. Proteins placed by automatic annotation (unreviewed entries).

Member: thymidylate synthase (EC 2.1.1.45). Genes: MAM_07988 (A0A0B2WJN0)
  dUMP + (6R)-5,10-methylene-5,6,7,8-tetrahydrofolate = 7,8-dihydrofolate + dTMP [RHEA:12104]

Pathway: dTTP biosynthesis (pyrimidine metabolism) in Metarhizium album ARSEF 1941.
